Pathway: Lysine biosynthesis - Limihaloglobus sulfuriphilus
KEGG pathway pbas00300
Organism: Limihaloglobus sulfuriphilus (Prokaryotes > Bacteria > Planctomycetota > Limihaloglobus)
Derived from the reference map by orthology, which does not show that the pathway is active here.
Only part of this genome's gene assignments is listed here.
Class: Metabolism > Amino acid metabolism

Lysine biosynthesis, DAP aminotransferase pathway, aspartate => lysine (module M00527, complete in this genome)
1. L-Aspartate => 4-Phospho-L-aspartate. ATP + L-Aspartate <=> ADP + 4-Phospho-L-aspartate (R00480, EC 2.7.2.4). Catalysed by aspartate kinase: lysC (SMSP2_01671).
2. 4-Phospho-L-aspartate => L-Aspartate 4-semialdehyde. L-Aspartate 4-semialdehyde + Orthophosphate + NADP+ <=> 4-Phospho-L-aspartate + NADPH + H+ (R02291, EC 1.2.1.11). Catalysed by aspartate-semialdehyde dehydrogenase: asd (SMSP2_02599).
3. L-Aspartate 4-semialdehyde => (2S,4S)-4-Hydroxy-2,3,4,5-tetrahydrodipicolinate. L-Aspartate 4-semialdehyde + Pyruvate <=> (2S,4S)-4-Hydroxy-2,3,4,5-tetrahydrodipicolinate + H2O (R10147, EC 4.3.3.7). Catalysed by 4-hydroxy-tetrahydrodipicolinate synthase: dapA_1 (SMSP2_00187), dapA_2 (SMSP2_00834), dapA_3 (SMSP2_00845), dapA_4 (SMSP2_01511), dapA_5 (SMSP2_01840).
4. (2S,4S)-4-Hydroxy-2,3,4,5-tetrahydrodipicolinate => 2,3,4,5-Tetrahydrodipicolinate. 2,3,4,5-Tetrahydrodipicolinate + NAD+ + H2O <=> (2S,4S)-4-Hydroxy-2,3,4,5-tetrahydrodipicolinate + NADH + H+ (R04198, EC 1.17.1.8). Catalysed by 4-hydroxy-tetrahydrodipicolinate reductase: dapB (SMSP2_00730). Alternatively: 2,3,4,5-Tetrahydrodipicolinate + NADP+ + H2O <=> (2S,4S)-4-Hydroxy-2,3,4,5-tetrahydrodipicolinate + NADPH + H+ (R04199, EC 1.17.1.8). Catalysed by 4-hydroxy-tetrahydrodipicolinate reductase: dapB.
5. 2,3,4,5-Tetrahydrodipicolinate <=> LL-2,6-Diaminoheptanedioate. LL-2,6-Diaminoheptanedioate + 2-Oxoglutarate <=> 2,3,4,5-Tetrahydrodipicolinate + L-Glutamate + H2O (R07613, EC 2.6.1.83). Catalysed by LL-diaminopimelate aminotransferase: dapL (SMSP2_01242).
6. LL-2,6-Diaminoheptanedioate <=> meso-2,6-Diaminoheptanedioate (R02735, EC 5.1.1.7). Catalysed by diaminopimelate epimerase: dapF (SMSP2_01466).
7. meso-2,6-Diaminoheptanedioate => L-Lysine. meso-2,6-Diaminoheptanedioate <=> L-Lysine + CO2 (R00451, EC 4.1.1.20). Catalysed by diaminopimelate decarboxylase: lysA (SMSP2_00796).

Further reactions
  N-Succinyl-2-L-amino-6-oxoheptanedioate <=> N-Succinyl-LL-2,6-diaminoheptanedioate. N-Succinyl-LL-2,6-diaminoheptanedioate + 2-Oxoglutarate <=> N-Succinyl-2-L-amino-6-oxoheptanedioate + L-Glutamate (R04475, EC 2.6.1.17). Catalysed by acetylornithine/N-succinyldiaminopimelate aminotransferase: argD (SMSP2_00686).
  meso-2,6-Diaminoheptanedioate => UDP-N-acetylmuramoyl-L-alanyl-gamma-D-glutamyl-meso-2,6-diaminopimelate. ATP + UDP-N-acetylmuramoyl-L-alanyl-D-glutamate + meso-2,6-Diaminoheptanedioate <=> ADP + Orthophosphate + UDP-N-acetylmuramoyl-L-alanyl-gamma-D-glutamyl-meso-2,6-diaminopimelate (R02788, EC 6.3.2.13). Catalysed by UDP-N-acetylmuramoyl-L-alanyl-D-glutamate--2,6-diaminopimelate ligase: murE (SMSP2_01725).
  UDP-N-acetylmuramoyl-L-alanyl-gamma-D-glutamyl-meso-2,6-diaminopimelate => UDP-N-acetylmuramoyl-L-alanyl-D-glutamyl-6-carboxy-L-lysyl-D-alanyl-D-alanine. ATP + UDP-N-acetylmuramoyl-L-alanyl-gamma-D-glutamyl-meso-2,6-diaminopimelate + D-Alanyl-D-alanine <=> ADP + Orthophosphate + UDP-N-acetylmuramoyl-L-alanyl-D-glutamyl-6-carboxy-L-lysyl-D-alanyl-D-alanine (R04617, EC 6.3.2.10). Catalysed by UDP-N-acetylmuramoyl-tripeptide--D-alanyl-D-alanine ligase: murF (SMSP2_01724).
  L-Homoserine <=> L-Aspartate 4-semialdehyde. L-Homoserine + NAD+ <=> L-Aspartate 4-semialdehyde + NADH + H+ (R01773, EC 1.1.1.3). Catalysed by homoserine dehydrogenase: hom (SMSP2_01669).
  L-Homoserine <=> L-Aspartate 4-semialdehyde. L-Homoserine + NADP+ <=> L-Aspartate 4-semialdehyde + NADPH + H+ (R01775, EC 1.1.1.3). Catalysed by homoserine dehydrogenase: hom.

Modules complete in this genome
  Lysine biosynthesis, DAP aminotransferase pathway, aspartate => lysine (M00527)
